A KEGG organism pathway
Organism: Hyphobacterium sp. CCMP332 (Prokaryotes > Bacteria > Alphaproteobacteria > Hyphobacterium)
Projected from a reference pathway through KEGG orthologs, so not all of it need apply to this organism.

[Reaction sequence 1]
(1) D-Glucose 1-phosphate => dTDP-glucose. dTTP + D-Glucose 1-phosphate <=> Diphosphate + dTDP-glucose (R02328, EC 2.7.7.24). Catalysed by glucose-1-phosphate thymidylyltransferase: rfbA (HXX25_08765).
(2) dTDP-glucose => dTDP-4-oxo-6-deoxy-D-glucose. dTDP-glucose <=> dTDP-4-oxo-6-deoxy-D-glucose + H2O (R06513, EC 4.2.1.46). Catalysed by dTDP-glucose 4,6-dehydratase: rfbB (HXX25_08770).
(3) dTDP-4-oxo-6-deoxy-D-glucose <=> dTDP-4-dehydro-beta-L-rhamnose (R06514, EC 5.1.3.13). Catalysed by dTDP-4-dehydrorhamnose 3,5-epimerase: rfbC (HXX25_09780).
(4) dTDP-4-dehydro-beta-L-rhamnose => dTDP-L-rhamnose. dTDP-L-rhamnose + NADP+ <=> dTDP-4-dehydro-beta-L-rhamnose + NADPH + H+ (R02777, EC 1.1.1.133). Catalysed by dTDP-4-dehydrorhamnose reductase: rfbD (HXX25_09775).

The pathway described above: Polyketide sugar unit biosynthesis - Hyphobacterium sp. CCMP332
KEGG pathway hyt00523
Class: Metabolism > Metabolism of terpenoids and polyketides

[Modules complete in this genome]
  dTDP-L-Rha biosynthesis, Glc-1P => dTDP-L-Rha (M00793)
